AGORA2 Brachyspira pilosicoli WesB: genome-scale metabolic model of Brachyspira pilosicoli WesB (version 2.01)
AGORA2 reconstructs the metabolism of human-associated microbes: drafts from KBase/ModelSEED refined with the DEMETER pipeline (Heinken et al. 2023, PMID 36658342).

The model has 2672 reactions, 2510 metabolites and 837 genes. Metabolites by compartment: cytosol 1598, extracellular space 456, periplasm 456.

Subsystems (reactions, genes):
- Transport, periplasmatic: 917, 0
- Exchange/demand reaction: 467, 119
- Drug metabolism: 172, 2
- Glycerophospholipid metabolism: 146, 44
- Fatty acid synthesis: 106, 15
- Nucleotide interconversion: 57, 43
- Xenobiotics metabolism: 39, 23
- Valine, leucine, and isoleucine metabolism: 36, 21
- Glycolysis/gluconeogenesis: 34, 52
- Lipopolysaccharide biosynthesis: 30, 19
- Folate metabolism: 23, 22
- Arginine and proline metabolism: 22, 42
- Fructose and mannose metabolism: 22, 42
- Cell wall biosynthesis: 22, 34
- Methionine and cysteine metabolism: 21, 26
- Pyruvate metabolism: 20, 37
- Peptide metabolism: 19, 6
- Pentose and glucuronate interconversions: 18, 27
- Glycine, serine, alanine, and threonine metabolism: 18, 26
- Terpenoid backbone biosynthesis: 18, 15
- Pyrimidine catabolism: 17, 19
- Pentose phosphate pathway: 17, 38
- Aminosugar metabolism: 16, 27
- Purine catabolism: 15, 16
- Starch and sucrose metabolism: 15, 20
- Flavonoid, isoflavonoid, and polyphenol metabolism: 14, 9
- Fatty acid oxidation: 13, 16
- Ubiquinone and other terpenoid-quinone biosynthesis: 13, 0
- Reactions with no subsystem: 13, 9
- NAD metabolism: 13, 19
- Glutathione metabolism: 12, 13
- Phenylalanine metabolism: 12, 15
- CoA synthesis: 11, 10
- Miscellaneous: 11, 23
- Purine synthesis: 11, 10
- Vitamin B2 metabolism: 11, 9
- Lysine metabolism: 9, 15
- Vitamin B6 metabolism: 9, 9
- Urea cycle: 9, 14
- Citric acid cycle: 9, 10
- Propanoate metabolism: 8, 16
- Tyrosine metabolism: 8, 22
- Plant polysaccharide degradation: 8, 10
- Tryptophan metabolism: 8, 10
- Vitamin B12 metabolism: 8, 4
- Glyoxylate and dicarboxylate metabolism: 8, 11
- Thiamine metabolism: 8, 14
- Butanoate metabolism: 7, 4
- Alanine and aspartate metabolism: 7, 9
- Biotin metabolism: 7, 8
- Pyrimidine synthesis: 7, 14
- Glutamate metabolism: 7, 11
- Sulfur metabolism: 7, 13
- Beta-alanine metabolism: 6, 8
- Sphingolipid metabolism: 6, 4
- N-glycan degradation: 6, 5
- Histidine metabolism: 6, 10
- Galactose metabolism: 6, 14
- Nucleotide sugar metabolism: 5, 7
- Cholesterol metabolism: 5, 4
- O-glycan degradation: 5, 3
- Inositol phosphate metabolism: 5, 4
- Nucleotide salvage pathway: 4, 5
- Bile acid metabolism: 4, 2
- Vitamin A metabolism: 4, 11
- Unassigned: 4, 8
- Ascorbate and aldarate metabolism: 3, 5
- Methane metabolism: 3, 3
- Geraniol degradation: 3, 5
- Nitrogen metabolism: 3, 3
- Fatty acid biosynthesis: 3, 1
- Others: 3, 5
- ROS detoxification: 3, 5
- Toluene degradation: 2, 2
- Atrazine degradation: 2, 2
- Steroid metabolism: 2, 3
- Heme synthesis: 2, 2
- Squalene and cholesterol synthesis: 2, 3
- Histone phosphorylation: 2, 4
- Limonene and pinene degradation: 2, 2
- Selenoamino acid metabolism: 2, 2
- Carbon fixation pathways in prokaryotes: 1, 2
- Aminobenzoate degradation: 1, 2
- Zeatin biosynthesis: 1, 2
- C5-branched dibasic acid metabolism: 1, 1
- Benzoate degradation: 1, 2
- Heparan sulfate degradation: 1, 1
- tRNA Charging: 1, 1
- Glycosphingolipid metabolism: 1, 1
- Arachidonic acid metabolism: 1, 3
- Biosynthesis of siderophore group nonribosomal peptides: 1, 1
- Cyanoamino acid metabolism: 1, 2
- Carbon fixation in photosynthetic organisms: 1, 3
- Taurine and hypotaurine metabolism: 1, 3
- Bile acid synthesis: 1, 8